Citric Acid Cycle in Acinetobacter boissieri ANC 4422
Subsystem of EMBL GEMs Acinetobacter boissieri ANC 4422, a genome-scale metabolic model of Acinetobacter boissieri ANC 4422. It holds 12 reactions and 14 genes.
The model file names no subsystems; reactions are grouped by the subsystem or pathway that their identifiers have in BiGG, VMH, KEGG or MetaCyc, so a group may be only a fragment of its pathway.

- CoA + S Succinyldihydrolipoamide => Succinyl-CoA + Dihydrolipoamide in the cytosol. Oxoglutarate dehydrogenase (dihydrolipoamide S-succinyltransferase) (EC 2.3.1.61), encoded by WP_092747920.1.
- Fumarate + H2O <=> L-Malate in the cytosol. Fumarase (EC 4.2.1.2), encoded by WP_092747063.1 or WP_092749448.1.
- L-Malate + NAD+ <=> H+ + NADH + Oxaloacetate in the cytosol. Malate dehydrogenase (EC 1.1.1.37), encoded by WP_092748415.1.
- Acetyl-CoA + H2O + Oxaloacetate => Citrate + CoA + H+ in the cytosol. Citrate synthase (EC 2.3.3.3), encoded by WP_092747908.1.
- Citrate <=> Isocitrate in the cytosol. Aconitase (EC 4.2.1.3), encoded by WP_092749181.1.
- Cis-Aconitate + H2O <=> Isocitrate in the cytosol. Aconitase (half-reaction B, Isocitrate hydro-lyase) (EC 4.2.1.3), encoded by WP_092749181.1.
- Isocitrate + NADP+ <=> 2-Oxoglutarate + CO2 + NADPH in the cytosol. Isocitrate dehydrogenase (NADP) (EC 1.1.1.42), encoded by WP_092747283.1.
- 2-Oxoglutarate + CoA + NAD+ => CO2 + NADH + Succinyl-CoA in the cytosol. 2-Oxogluterate dehydrogenase (EC 2.3.1.61), encoded by WP_092747918.1 and WP_092747920.1 and WP_092747922.1.
- Citrate <=> Cis-Aconitate + H2O in the cytosol. Aconitase (half-reaction A, Citrate hydro-lyase) (EC 4.2.1.3), encoded by WP_092749181.1.
- L-Malate + Ubiquinone-8 => Oxaloacetate + Ubiquinol-8 in the cytosol. Malate dehydrogenase (ubiquinone 8 as acceptor), encoded by WP_092746793.1.
- L-Malate + Menaquinone 8 => Menaquinol 8 + Oxaloacetate in the cytosol. Malate dehydrogenase (menaquinone 8 as acceptor), encoded by WP_092746793.1.
- FADH2 + Fumarate => FAD + Succinate in the cytosol. Succinate dehydrogenase (EC 1.3.5.1), encoded by WP_092747910.1 and WP_092747912.1 and WP_092747914.1 and WP_092747916.1.